Organism: Solanum tuberosum
Source: MapMan bin assignment (Mercator4 v7, UniTato)

Genes assigned to this bin (1):
- Soltu.DM.04G026550

MapMan bin: Lipid metabolism > glycerolipid metabolism > phosphatidylethanolamine metabolism > CDP-ethanolamine pathway > serine decarboxylase *(SDC1)
Identifier: 5.2.3.1.1
Parent bin: Lipid metabolism > glycerolipid metabolism > phosphatidylethanolamine metabolism > CDP-ethanolamine pathway
